Aeromonas_bestiarum_S23_bc23_testmultiplegenomes (TheMEMOLab/SalmonMicrobialGenomeAtlas_SMGA): ROS detoxification
Organism: Aeromonas bestiarum
3 reactions and 4 genes.

1. Superoxide Dismutase, EC 1.15.1.1
   2 H+ + 2 superoxide → Hydrogen peroxide + O2  (cytosol)
   Genes: Aeromonas_bestiarum_S23_bc23__testmultiplegenomes.RAST.CDS.3241 or Aeromonas_bestiarum_S23_bc23__testmultiplegenomes.RAST.CDS.2235

2. hydrogen peroxide reductase (thioredoxin), EC 1.11.1.15, 1.11.1.16
   Hydrogen peroxide + Reduced thioredoxin → 2 H2O + Oxidized thioredoxin  (cytosol)
   Genes: Aeromonas_bestiarum_S23_bc23__testmultiplegenomes.RAST.CDS.2823

3. Hydrogen-Peroxide:Hydrogen-Peroxide Oxidoreductase Ec:1.11.1.6
   2 Hydrogen peroxide → 2 H2O + O2  (cytosol)
   Genes: Aeromonas_bestiarum_S23_bc23__testmultiplegenomes.RAST.CDS.4003

Genes: Aeromonas_bestiarum_S23_bc23__testmultiplegenomes.RAST.CDS.3241, Aeromonas_bestiarum_S23_bc23__testmultiplegenomes.RAST.CDS.2235, Aeromonas_bestiarum_S23_bc23__testmultiplegenomes.RAST.CDS.2823, Aeromonas_bestiarum_S23_bc23__testmultiplegenomes.RAST.CDS.4003